A KEGG organism pathway
Organism: Aotus nancymaae (Ma's night monkey) (Eukaryotes > Animals > Mammals > Primates)
Projected from a reference pathway through KEGG orthologs, so not all of it need apply to this organism.

Interactions and regulation (reference wiring, genes placed by orthology)
Key: -> activation, -| inhibition, => induced expression, =| repressed expression, --- binding, -+- dissociation, ..> indirect effect, -/- lost interaction, ... state change.
Estradiol-17beta --- the complex of NCOA1/NCOA3 + FOS/JUN/SP1 + ESR1/ESR2
ESR1/ESR2 => CCND1; MYC
Estradiol-17beta --- ESR1/ESR2
Progesterone --- PGR
Estradiol-17beta --- the complex of NCOA1/NCOA3 + ESR1/ESR2
Progesterone --- the complex of PGR + NCOA1/NCOA3
FGF1 group (FGF1, FGF2, FGF20, FGF17, FGF22, FGF8, FGF9, FGF7, FGF5, FGF10, FGF4, FGF3, FGF16, FGF6, FGF18, FGF19, FGF21, FGF23) -> FGFR1
FGFR1 -> SHC1 group (SHC1, SHC2, SHC3, SHC4); PIK3CB group (PIK3CB, PIK3CA, PIK3CD, PIK3R3, PIK3R2, PIK3R1)
SHC1 group -> GRB2
GRB2 -> SOS1/SOS2
SOS1/SOS2 -> HRAS group (HRAS, KRAS, NRAS, 105730743 [NRAS])
HRAS group -> ARAF/BRAF/RAF1
ARAF/BRAF/RAF1 -> MAP2K1/MAP2K2 (phosphorylation)
MAP2K1/MAP2K2 -> MAPK3/MAPK1 (phosphorylation)
PIK3CB group -> Phosphatidylinositol-3,4,5-trisphosphate
Phosphatidylinositol-3,4,5-trisphosphate -> AKT3/AKT2/AKT1
AKT3/AKT2/AKT1 -> MTOR (indirect effect)
MTOR -> RPS6KB1/RPS6KB2/105707993 [RPS6KB]
ERBB2 -> SHC1 group; PIK3CB group
PTEN -| Phosphatidylinositol-3,4,5-trisphosphate (dephosphorylation)
PGR => WNT1/WNT4; TNFSF11
IGF1 -> IGF1R
IGF1R -> SHC1 group; PIK3CB group
EGF -> EGFR/135271862 [EGFR]
EGFR/135271862 [EGFR] -> SHC1 group; PIK3CB group
TP53 -/- CDKN1A; GADD45B/GADD45A/GADD45G; BAX; BAK1; DDB2; POLK
the complex of CDK4/CDK6/105713363 [CDK4] + CCND1 phosphorylates RB1
RB1 -+- E2F1/E2F2/E2F3
JAG1/JAG2 -> NOTCH1 group (NOTCH1, NOTCH2, NOTCH3, NOTCH4)
NOTCH1 group => ERBB2; HES1/HES5; HEYL/HEY1/HEY2; FLT4
HES1/HES5 => CCND1; CDKN1A; MYC; NFKB2; ERBB2
HEYL/HEY1/HEY2 => CCND1; CDKN1A; MYC; NFKB2; ERBB2
KIT -> SHC1 group; PIK3CB group
DLL4/DLL1/105723395 [DLL] -> NOTCH1 group
WNT2 group (WNT2, WNT2B, WNT4, WNT5A, WNT5B, WNT6, WNT7A, WNT7B, WNT8A, WNT9B, WNT9A, WNT10B, WNT10A, WNT11, WNT16, WNT1) -> the complex of LRP6/LRP5/110568512 [LRP5_6] + FZD7 group (FZD7, FZD1, FZD2, FZD3, FZD4, FZD5, FZD8, FZD6, FZD9, FZD10)
FZD7 group -> DVL3/DVL2/DVL1
DVL3/DVL2/DVL1 -| GSK3B
GSK3B -| CTNNB1 (phosphorylation)
GSK3B --- AXIN1/AXIN2
AXIN1/AXIN2 --- APC2/APC
CTNNB1 --- CSNK1A1/CSNK1A1L/105733190 [CSNK1A]
CTNNB1 -> TCF7 group (TCF7, TCF7L1, TCF7L2, LEF1)
TCF7 group => MYC; CCND1
FRAT1/FRAT2/105718524 [FRAT2] --- DVL3/DVL2/DVL1

Genes
WNT2 (105720427): wingless-type MMTV integration site family, member 2 [K00182]
WNT2B (105726973): wingless-type MMTV integration site family, member 2 [K00182]
WNT4 (105708630): wingless-type MMTV integration site family, member 4 [K00408]
WNT5A (105722931): wingless-type MMTV integration site family, member 5 [K00444]
WNT5B (105733743): wingless-type MMTV integration site family, member 5 [K00444]
WNT6 (105712926): wingless-type MMTV integration site family, member 6 [K00445]
WNT7A (105730979): wingless-type MMTV integration site family, member 7 [K00572]
WNT7B (110567846): wingless-type MMTV integration site family, member 7 [K00572]
WNT8A (105704730): protein Wnt-8a [K00714]
PIK3CB (105716473): phosphatidylinositol 4,5-bisphosphate 3-kinase catalytic subunit beta isoform isoform X1 [K00922; EC 2.7.1.153]
PIK3CA (105730820): phosphatidylinositol 4,5-bisphosphate 3-kinase catalytic subunit alpha isoform isoform X1 [K00922; EC 2.7.1.153]
PIK3CD (105731758): phosphatidylinositol 4,5-bisphosphate 3-kinase catalytic subunit delta isoform isoform X1 [K00922; EC 2.7.1.153]
WNT9B (105711194): wingless-type MMTV integration site family, member 9 [K01064]
WNT9A (105731063): wingless-type MMTV integration site family, member 9 [K01064]
PTEN (105727582): phosphatidylinositol-3,4,5-trisphosphate 3-phosphatase and dual-specificity protein phosphatase PTEN [K01110; EC 3.1.3.16, 3.1.3.48, 3.1.3.67]
WNT10B (105709430): wingless-type MMTV integration site family, member 10 [K01357]
WNT10A (105712706): wingless-type MMTV integration site family, member 10 [K01357]
WNT11 (105729006): wingless-type MMTV integration site family, member 11 [K01384]
WNT16 (105732008): wingless-type MMTV integration site family, member 16 [K01558]
APC2 (105705869): adenomatosis polyposis coli protein [K02085]
APC (105729395): adenomatosis polyposis coli protein [K02085]
105713363: cyclin-dependent kinase 4 [K02089; EC 2.7.11.22]
CDK4 (105729110): cyclin-dependent kinase 4 [K02089; EC 2.7.11.22]
CDK6 (105716216): cyclin-dependent kinase 6 [K02091; EC 2.7.11.22]
CTNNB1 (105722553): catenin beta 1 [K02105]
AXIN1 (105728349): axin 1 [K02157]
BAX (105724093): (RefSeq) apoptosis regulator BAX isoform X1 [K02159]
FZD2 (105711307): frizzled 2 [K02235]
FZD3 (105705425): frizzled 3 [K02329]
DVL3 (105720661): segment polarity protein dishevelled [K02353]
DVL2 (105720770): segment polarity protein dishevelled [K02353]
DVL1 (105727794): segment polarity protein dishevelled [K02353]
FZD4 (105728932): frizzled 4 [K02354]
FZD5 (105712875): frizzled 5/8 [K02375]
FZD8 (135271390): frizzled 5/8 [K02375]
FZD6 (105732756): frizzled 6 [K02376]
FZD7 (105712905): frizzled 1/7 [K02432]
FZD1 (105716230): frizzled 1/7 [K02432]
NOTCH1 (105712171): Notch 1 [K02599]
TCF7 (105708982): transcription factor 7 [K02620]
PIK3R3 (105705018): phosphatidylinositol 3-kinase regulatory subunit gamma isoform X1 [K02649]
PIK3R2 (105711016): phosphatidylinositol 3-kinase regulatory subunit beta isoform X1 [K02649]
PIK3R1 (105723946): phosphatidylinositol 3-kinase regulatory subunit alpha isoform X1 [K02649]
HRAS (105719851): (RefSeq) GTPase HRas [K02833]
FZD9 (105714902): frizzled 9/10 [K02842]
FZD10 (105719709): frizzled 9/10 [K02842]
LRP6 (105704814): (RefSeq) low-density lipoprotein receptor-related protein 6 isoform X1 [K03068]
LRP5 (105717638): (RefSeq) low-density lipoprotein receptor-related protein 5 isoform X2 [K03068]
110568512: low-density lipoprotein receptor-related protein 6-like [K03068]
FRAT1 (105708138): proto-oncogene FRAT1 [K03069]
GSK3B (105725013): glycogen synthase kinase 3 beta [K03083; EC 2.7.11.26]
105718524: frequently rearranged in advanced T-cell lymphomas 2 [K03096]
FRAT2 (135273939): frequently rearranged in advanced T-cell lymphomas 2 [K03096]
SOS1 (105716110): son of sevenless [K03099]
SOS2 (105719931): son of sevenless [K03099]
WNT1 (105709432): wingless-type MMTV integration site family, member 1 [K03209]
POLK (105723898): DNA polymerase kappa [K03511; EC 2.7.7.7]
EGF (105706249): epidermal growth factor [K04357]
FGF20 (105705387): fibroblast growth factor [K04358]
FGF17 (105705452): fibroblast growth factor [K04358]
FGF22 (105706166): fibroblast growth factor [K04358]
FGF8 (105708175): fibroblast growth factor [K04358]
FGF9 (105709777): fibroblast growth factor [K04358]
FGF7 (105709995): fibroblast growth factor [K04358]
FGF5 (105713369): fibroblast growth factor [K04358]
FGF10 (105715264): fibroblast growth factor [K04358]
FGF4 (105717683): fibroblast growth factor [K04358]
FGF3 (105717685): fibroblast growth factor [K04358]
FGF16 (105719593): fibroblast growth factor [K04358]
FGF6 (105719724): fibroblast growth factor [K04358]
FGF18 (105723233): fibroblast growth factor [K04358]
EGFR (105721853): epidermal growth factor receptor [K04361; EC 2.7.10.1]
135271862: epidermal growth factor receptor [K04361; EC 2.7.10.1]
FGFR1 (105733510): fibroblast growth factor receptor 1 [K04362; EC 2.7.10.1]
GRB2 (105718128): (RefSeq) growth factor receptor-bound protein 2 [K04364]
BRAF (105713739): B-Raf proto-oncogene serine/threonine-protein kinase [K04365; EC 2.7.11.1]
RAF1 (105730825): RAF proto-oncogene serine/threonine-protein kinase [K04366; EC 2.7.11.1]
MAP2K1 (105718717): mitogen-activated protein kinase kinase 1 [K04368; EC 2.7.12.2]
MAP2K2 (105706136): mitogen-activated protein kinase kinase 2 [K04369; EC 2.7.12.2]
MAPK3 (105725499): mitogen-activated protein kinase 1/3 [K04371; EC 2.7.11.24]
MAPK1 (105726903): mitogen-activated protein kinase 1/3 [K04371; EC 2.7.11.24]
MYC (105716816): Myc proto-oncogene protein [K04377]
FOS (105707245): (RefSeq) protein c-Fos [K04379]
AXIN2 (105718202): axin 2 [K04385]
GADD45B (105706180): growth arrest and DNA-damage-inducible protein [K04402]
GADD45A (105710375): growth arrest and DNA-damage-inducible protein [K04402]
GADD45G (105724485): growth arrest and DNA-damage-inducible protein [K04402]
JUN (105710356): transcription factor AP-1 [K04448]
TP53 (105720742): tumor protein p53 [K04451]
AKT3 (105711102): RAC serine/threonine-protein kinase [K04456; EC 2.7.11.1]
AKT2 (105723415): RAC serine/threonine-protein kinase [K04456; EC 2.7.11.1]
AKT1 (105730139): RAC serine/threonine-protein kinase [K04456; EC 2.7.11.1]
NFKB2 (105708279): nuclear factor of kappa light polypeptide gene enhancer in B-cells 2 [K04469]
TCF7L1 (105707914): transcription factor 7-like 1 [K04490]
TCF7L2 (105714167): transcription factor 7-like 2 [K04491]
LEF1 (105706285): lymphoid enhancer-binding factor 1 [K04492]
CCND1 (105717648): G1/S-specific cyclin-D1 [K04503]
SP1 (105715866): transcription factor Sp1 [K04684]
105707993: ribosomal protein S6 kinase beta [K04688; EC 2.7.11.1]
RPS6KB1 (105712459): ribosomal protein S6 kinase beta [K04688; EC 2.7.11.1]
RPS6KB2 (105717614): ribosomal protein S6 kinase beta [K04688; EC 2.7.11.1]
ERBB2 (105717028): receptor tyrosine-protein kinase erbB-2 [K05083; EC 2.7.10.1]
IGF1R (105707635): insulin-like growth factor 1 receptor [K05087; EC 2.7.10.1]
KIT (105709295): proto-oncogene tyrosine-protein kinase Kit [K05091; EC 2.7.10.1]
FLT4 (105716735): FMS-like tyrosine kinase 4 [K05097; EC 2.7.10.1]
IGF1 (105728706): insulin-like growth factor I isoform X1 [K05459]
TNFSF11 (105731687): tumor necrosis factor ligand superfamily member 11 [K05473]
105723395: delta [K06051]
DLL4 (105724119): delta [K06051]
DLL1 (105726452): delta [K06051]
JAG1 (105719379): jagged-1 [K06052]
HES1 (105714829): hairy and enhancer of split 1 [K06054]
HES5 (110567475): hairy and enhancer of split 5 [K06055]
SHC1 (105733700): SHC-transforming protein 1 [K06279]
RB1 (105725921): retinoblastoma-associated protein [K06618]
E2F3 (105733899): transcription factor E2F3 [K06620]
CDKN1A (105723503): cyclin-dependent kinase inhibitor 1A [K06625]
MTOR (105731780): (RefSeq) serine/threonine-protein kinase mTOR [K07203; EC 2.7.11.1]
KRAS (105720562): (RefSeq) GTPase KRas isoform X1 [K07827]
NRAS (105727008): (RefSeq) GTPase NRas isoform X1 [K07828]
105730743: GTPase HRas-like [K07828]
ESR1 (105717168): estrogen receptor alpha [K08550]
ESR2 (105725188): estrogen receptor beta [K08551]
PGR (105719018): progesterone receptor [K08556]
BRCA2 (105726195): breast cancer 2 susceptibility protein [K08775]
ARAF (105734540): A-Raf proto-oncogene serine/threonine-protein kinase [K08845; EC 2.7.11.1]
CSNK1A1 (105717904): casein kinase 1, alpha [K08957; EC 2.7.11.1]
CSNK1A1L (105726217): casein kinase 1, alpha [K08957; EC 2.7.11.1]
105733190: casein kinase 1, alpha [K08957; EC 2.7.11.1]
HEYL (105708038): hairy and enhancer of split related with YRPW motif [K09091]
HEY1 (105716328): hairy and enhancer of split related with YRPW motif [K09091]
HEY2 (105733349): hairy and enhancer of split related with YRPW motif [K09091]
NCOA1 (105717899): nuclear receptor coactivator 1 [K09101; EC 2.3.1.48]
E2F2 (105708552): transcription factor E2F2 [K09389]
DDB2 (105717347): DNA damage-binding protein 2 [K10140]
BRCA1 (105711233): breast cancer type 1 susceptibility protein [K10605; EC 2.3.2.27]
NCOA3 (105727494): nuclear receptor coactivator 3 [K11256; EC 2.3.1.48]
BAK1 (105723556): (RefSeq) bcl-2 homologous antagonist\/killer [K14021]
SHC2 (105706187): SHC-transforming protein 2 [K17447]
SHC3 (105724608): SHC-transforming protein 3 [K17448]
SHC4 (105710105): SHC-transforming protein 4 [K17449]
E2F1 (105719040): transcription factor E2F1 [K17454]
FGF1 (105722829): fibroblast growth factor 1 [K18496]
FGF2 (105731325): fibroblast growth factor 2 [K18497]
NOTCH2 (105721700): Notch 2 [K20994]
NOTCH3 (105720937): Notch 3 [K20995]
NOTCH4 (105706333): Notch 4 [K20996]
JAG2 (105730130): jagged-2 [K21635]
FGF23 (105719723): fibroblast growth factor 23 [K22428]
FGF21 (105724324): fibroblast growth factor 21 [K22429]
FGF19 (105717681): fibroblast growth factor 19 [K22603]

Name of this pathway: Breast cancer - Aotus nancymaae (Ma's night monkey)
KEGG pathway anan05224
Class: Human Diseases > Cancer: specific types

Breast cancer is the leading cause of cancer death among women worldwide. The vast majority of breast cancers are carcinomas that originate from cells lining the milk-forming ducts of the mammary gland. The molecular subtypes of breast cancer, which are based on the presence or absence of hormone receptors (estrogen and progesterone subtypes) and human epidermal growth factor receptor-2 (HER2), include: hormone receptor positive and HER2 negative (luminal A subtype), hormone receptor positive and HER2 positive (luminal B subtype), hormone receptor negative and HER2 positive (HER2 positive), and hormone receptor negative and HER2 negative (basal-like or triple-negative breast cancers (TNBCs)). Hormone receptor positive breast cancers are largely driven by the estrogen/ER pathway. In HER2 positive breast tumours, HER2 activates the PI3K/AKT and the RAS/RAF/MAPK pathways, and stimulate cell growth, survival and differentiation. In patients suffering from TNBC, the deregulation of various signalling pathways (Notch and Wnt/beta-catenin), EGFR protein have been confirmed. In the case of breast cancer only 8% of all cancers are hereditary, a phenomenon linked to genetic changes in BRCA1 or BRCA2. Somatic mutations in only three genes (TP53, PIK3CA and GATA3) occurred at >10% incidence across all breast cancers.
